A KEGG organism pathway
Organism: Ideonella dechloratans (Prokaryotes > Bacteria > Betaproteobacteria > Ideonella)
The steps and any description are KEGG's general ones. This genome's genes are matched to them by orthology.

Genes:
fliE (LRM40_13060): flagellar hook-basal body complex protein FliE [K02408]
fliF (LRM40_13055): flagellar M-ring protein FliF [K02409]
fliG (LRM40_13050): flagellar motor switch protein FliG [K02410]
LRM40_13045: flagellar assembly protein FliH [K02411]
fliI (LRM40_13040): flagellar protein export ATPase FliI [K02412; EC 7.4.2.8]
fliJ (LRM40_13035): flagellar export protein FliJ [K02413]
LRM40_13030: flagellar hook-length control protein FliK [K02414]
LRM40_13025: flagellar basal body-associated FliL family protein [K02415]
fliM (LRM40_13020): flagellar motor switch protein FliM [K02416]
fliN (LRM40_13015): flagellar motor switch protein FliN [K02417]
LRM40_13010: flagellar biosynthetic protein FliO [K02418]
fliP (LRM40_13005): flagellar type III secretion system pore protein FliP [K02419]
fliQ (LRM40_13000): flagellar biosynthesis protein FliQ [K02420]
fliR (LRM40_12995): flagellar biosynthetic protein FliR [K02421]
flhA (LRM40_12975): flagellar biosynthesis protein FlhA [K02400]
flhB (LRM40_12980): flagellar biosynthesis protein FlhB [K02401]
flgA (LRM40_12940): flagellar basal body P-ring formation chaperone FlgA [K02386]
flgB (LRM40_12935): flagellar basal body rod protein FlgB [K02387]
flgC (LRM40_12930): flagellar basal body rod protein FlgC [K02388]
LRM40_12925: flagellar hook assembly protein FlgD [K02389]
flgE (LRM40_12920): flagellar hook protein FlgE [K02390]
flgF (LRM40_12915): flagellar basal-body rod protein FlgF [K02391]
flgG (LRM40_12910): flagellar basal-body rod protein FlgG [K02392]
LRM40_05620: flagellar basal body L-ring protein FlgH [K02393]
LRM40_12905: flagellar basal body L-ring protein FlgH [K02393]
LRM40_12900: flagellar basal body P-ring protein FlgI [K02394]
flgJ (LRM40_12895): flagellar assembly peptidoglycan hydrolase FlgJ [K02395]
flgK (LRM40_12890): flagellar hook-associated protein FlgK [K02396]
flgL (LRM40_12885): flagellar hook-associated protein FlgL [K02397]
LRM40_13085: flagellin FliC [K02406]
LRM40_13090: flagellin FliC [K02406]
LRM40_13095: flagellin FliC [K02406]
fliD (LRM40_13080): flagellar filament capping protein FliD [K02407]
fliS (LRM40_13075): flagellar export chaperone FliS [K02422]
LRM40_13070: flagellar protein FliT [K02423]
motA (LRM40_13180): flagellar motor stator protein MotA [K02556]
motB (LRM40_13185): flagellar motor protein MotB [K02557]
flgM (LRM40_12945): flagellar biosynthesis anti-sigma factor FlgM [K02398]
rpoD (LRM40_10855): RNA polymerase sigma factor RpoD [K03086]
flhD (LRM40_13170): flagellar transcriptional regulator FlhD [K02403]
flhC (LRM40_13175): flagellar transcriptional regulator FlhC [K02402]
LRM40_17700: RNA polymerase factor sigma-54 [K03092]
LRM40_02900: sigma-70 family RNA polymerase sigma factor [K02405]
LRM40_12960: RNA polymerase sigma factor FliA [K02405]

Name of this pathway: Flagellar assembly - Ideonella dechloratans
KEGG pathway idc02040
Class: Cellular Processes > Cell motility
